AGORA2 Rhodococcus equi 103S: Lysine metabolism
Organism: Rhodococcus equi 103S
15 reactions and 21 genes.

reaction | equation | compartment | EC | gene rule | PMID
ACCOALYS2: Lysine biosynthesis AAA pathway 2/AcetylCoA to Lysine | N2-Acetyl-L-aminoadipyl-delta-phosphate + NADPH → N2-Acetyl-L-aminoadipate semialdehyde + NADP+ + phosphate | cytosol | - | REQ_RS02160 or WP_005515987.1 | -
CELYSOR: N2-(D-1-carboxylethyl)-L-lysine:NADP+ oxidoreductase (L-lysine-forming) | H2O + Lysopine + NADP+ ⇌ H+ + L-lysine + NADPH + Pyruvate | cytosol | - | REQ_RS18525 or WP_005518084.1 | -
LYSDC: lysine decarboxylase | H+ + L-lysine → 1,5-Diaminopentane + CO2 | cytosol | 4.1.1.18 | REQ_RS12925 | -
LYSR: Lysine racemase | L-lysine ⇌ D-lysine | cytosol | - | REQ_RS01865 or REQ_RS10025 | -
4HTHDS: 4-hydroxy-tetrahydrodipicolinate synthase | L-Aspartate 4-semialdehyde + Pyruvate ⇌ 4-hydroxy-tetrahydrodipicolinate + H2O + H+ | cytosol | - | 685727.3.1942.peg | -
4HTHDR: 4-hydroxy-tetrahydrodipicolinate reductase | 4-hydroxy-tetrahydrodipicolinate + H+ + NADH ⇌ H2O + NAD+ + 2,3,4,5-Tetrahydrodipicolinate | cytosol | - | 685727.3.1934.peg | -
THDPOR: 2,3,4,5-Tetrahydrodipicolinate:NAD+ oxidoreductase | NAD+ + 2,3,4,5-Tetrahydrodipicolinate ⇌ 2,3-Dihydrodipicolinate + H+ + NADH | cytosol | - | WP_044990507.1 | -
DHDPRy: dihydrodipicolinate reductase (NADPH) | 2,3-Dihydrodipicolinate + H+ + NADPH → NADP+ + 2,3,4,5-Tetrahydrodipicolinate | cytosol | 1.3.1.26 | WP_044990507.1 | -
THDPS: tetrahydrodipicolinate succinylase | H2O + Succinyl-CoA + 2,3,4,5-Tetrahydrodipicolinate → CoA + N-Succinyl-2-L-amino-6-oxoheptanedioate | cytosol | 2.3.1.117 | 685727.3.1432.peg | -
SDPTA: succinyldiaminopimelate transaminase | 2-Oxoglutarate + N-Succinyl-LL-2,6-diaminoheptanedioate ⇌ L-glutamate + N-Succinyl-2-L-amino-6-oxoheptanedioate | cytosol | 2.6.1.17 | 685727.3.1421_10.peg | -
DAPDA: N-acetyl-L,L-diaminopimelate deacetylase | H2O + N6-Acetyl-LL-2,6-diaminoheptanedioate ⇌ LL-2,6-Diaminoheptanedioate + Acetate | cytosol | 3.5.1.47 | 685727.3.1982_17.peg | -
DAPE: diaminopimelate epimerase | LL-2,6-Diaminoheptanedioate ⇌ meso-2,6-Diaminoheptanedioate | cytosol | 5.1.1.7 | WP_013415790.1 or REQ_RS09685 | -
DAPDC: diaminopimelate decarboxylase | meso-2,6-Diaminoheptanedioate + H+ → CO2 + L-lysine | cytosol | 4.1.1.20 | REQ_RS15020 or REQ_RS08510 or WP_013415629.1 or WP_013416557.1 | -
SDPDS: succinyl-diaminopimelate desuccinylase | H2O + N-Succinyl-LL-2,6-diaminoheptanedioate → LL-2,6-Diaminoheptanedioate + Succinate | cytosol | 3.5.1.18 | 685727.3.1434.peg | -
r0396: rxn01421 | 2-oxoadipate(2-) + NAD+ + Ammonium ⇌ 2-aminomuconate(2-) + H2O + H+ + NADH | cytosol | - | WP_013415379.1 | -

Genes: 685727.3.1934.peg, 685727.3.1942.peg, REQ_RS02160, WP_005515987.1, REQ_RS18525, WP_005518084.1, 685727.3.1982_17.peg, REQ_RS15020, REQ_RS08510, WP_013415629.1, WP_013416557.1, WP_013415790.1, REQ_RS09685, WP_044990507.1, REQ_RS12925, REQ_RS01865, REQ_RS10025, 685727.3.1434.peg, 685727.3.1421_10.peg, 685727.3.1432.peg, WP_013415379.1